L-arginine degradation via ADI pathway in Mesobacillus boroniphilus JCM 21738

Class: Amino-acid degradation. Proteins placed by automatic annotation (unreviewed entries).

Sub-pathway: carbamoyl phosphate from L-arginine
Step 1 of 2: arginine deiminase (EC 3.5.3.6). Genes: arcA (JCM21738_1464, W4RK93)
  L-arginine + H2O = L-citrulline + NH4(+) [RHEA:19597]
